Polypeptide chain elongation in Taphrina deformans PYCC 5710

Class: Protein biosynthesis. Proteins placed by automatic annotation (unreviewed entries).

Other members. Genes: MEF1 (TAPDE_001766, R4XEU0)
